Thymidylate biosynthesis in Moellerella wisconsensis W65

Genome GCF_022592395.1 (Gammaproteobacteria); 5 of 7 orthologous groups present.

- NrdD, Anaerobic ribonucleoside-triphosphate reductase (COG1328; EC 1.1.98.6): MNY66_RS14225 (WP_047257487.1, 714 aa)
- Dcd, dCTP deaminase (COG0717; EC 3.5.4.13): MNY66_RS04270 (WP_047256829.1, 193 aa)
- Dut, dUTP pyrophosphatase (dUTPase) (COG0756; EC 3.6.1.23): MNY66_RS15600 (WP_241501178.1, 151 aa)
- ThyA, Thymidylate synthase (COG0207; EC 2.1.1.45): MNY66_RS02570 (WP_241501367.1, 283 aa)
- Tmk, Thymidylate kinase (COG0125; EC 2.7.4.9): MNY66_RS09375 (WP_047256942.1, 211 aa)
Not found in this genome: Dut2 (COG4508), ThyX (COG1351)
